DNA replication - Methanocella paludicola
KEGG pathway mpd03030
Organism: Methanocella paludicola (Prokaryotes > Archaea > Methanobacteriota > Methanocella)
Derived from the reference map by orthology, which does not show that the pathway is active here.
Class: Genetic Information Processing > Replication and repair

A complex network of interacting proteins and enzymes is required for DNA replication. Generally, DNA replication follows a multistep enzymatic pathway. At the DNA replication fork, a DNA helicase (DnaB or MCM complex) precedes the DNA synthetic machinery and unwinds the duplex parental DNA in cooperation with the SSB or RPA. On the leading strand, replication occurs continuously in a 5 to 3 direction, whereas on the lagging strand, DNA replication occurs discontinuously by synthesis and joining of short Okazaki fragments. In prokaryotes, the leading strand replication apparatus consists of a DNA polymerase (pol III core), a sliding clamp (beta), and a clamp loader (gamma delta complex). The DNA primase (DnaG) is needed to form RNA primers. Normally, during replication of the lagging-strand DNA template, an RNA primer is removed either by an RNase H or by the 5 to 3 exonuclease activity of DNA pol I, and the DNA ligase joins the Okazaki fragments. In eukaryotes, three DNA polymerases (alpha, delta, and epsilon) have been identified. DNA primase forms a permanent complex with DNA polymerase alpha. PCNA and RFC function as a clamp and a clamp loader. FEN 1 and RNase H1 remove the RNA from the Okazaki fragments and DNA ligase I joins the DNA.

Genes:
- MCP_1585: conserved hypothetical protein [K02342; EC 2.7.7.7]
- MCP_0113: conserved hypothetical protein [K02316; EC 2.7.7.101]
- rnhB (MCP_2961): ribonuclease HII [K03470; EC 3.1.26.4]
- pol (MCP_1303): family B DNA polymerase [K02319; EC 2.7.7.7]
- MCP_1045: putative family B DNA polymerase [K02319; EC 2.7.7.7]
- MCP_1434: putative family B DNA polymerase [K02319; EC 2.7.7.7]
- polB (MCP_2998): family D DNA polymerase small subunit [K02323; EC 2.7.7.7]
- polC (MCP_2933): family D DNA polymerase large subunit [K02322; EC 2.7.7.7]
- mcm (MCP_1250): minichromosome maintenance protein MCM [K10726; EC 5.6.2.3]
- priA (MCP_1539): probable DNA primase small subunit [K02683; EC 2.7.7.102]
- priB (MCP_2319): probable DNA primase large subunit [K18882]
- MCP_2990: single-stranded DNA-binding replication protein [K07466]
- pcn (MCP_2317): DNA polymerase sliding clamp [K04802]
- rfcS (MCP_1830): replication factor C small subunit [K04801]
- rfcL (MCP_0435): replication factor C large subunit [K04800]
- fen (MCP_2759): flap structure-specific endonuclease [K04799; EC 3.1.-.-]
- lig (MCP_0613): DNA ligase [K10747; EC 6.5.1.1, 6.5.1.6, 6.5.1.7]
